# Wnt signaling pathway - Aphelocoma coerulescens (scrub jay)
KEGG pathway acoe04310
Organism: Aphelocoma coerulescens (scrub jay) (Eukaryotes > Animals > Birds > Passeriformes)
The steps and any description are KEGG's general ones. This genome's genes are matched to them by orthology.
Only part of this genome's gene assignments is listed here.
Class: Environmental Information Processing > Signal transduction

[Interactions and regulation (reference wiring, genes placed by orthology)]
  RSPO1 group (RSPO1, RSPO2, RSPO3, RSPO4) is linked to LGR4/LGR5/LGR6 (relation type not given).
  RSPO1 group inhibits RNF43 and ZNRF3.
  ZNRF3 inhibits FZD2 group (FZD2, FZD3, FZD4, FZD8, FZD5, FZD6, FZD1, FZD7, FZD10, FZD9).
  FZD2 group acts indirectly on DVL3/DVL1.
  DVL3/DVL1 inhibits GSK3B.
  DVL3/DVL1 binds CSNK2A2/CSNK2A1/CSNK2B.
  GSK3B binds 138105338 [FRAT2].
  GSK3B inhibits CTNNB1 by phosphorylation.
  138105338 [FRAT2] binds DVL3/DVL1.
  CTNNB1 activates TCF7 group (TCF7, TCF7L1, TCF7L2, LEF1).
  TCF7 group induces expression of MYC, JUN, CCND1/CCND2/CCND3, PPARD and MMP7.
  RNF43 inhibits FZD2 group.
  PORCN activates WNT2B group (WNT2B, WNT2, WNT3, WNT4, WNT5B, WNT5A, WNT6, WNT7B, WNT7A, WNT9B, WNT9A, WNT10A, WNT11, WNT16, WNT1, 138119522 [WNT4], 138110196 [WNT11]).
  WNT2B group activates FZD2 group and LRP6/LRP5.
  LRP6/LRP5 binds FZD2 group.
  CER1 inhibits WNT2B group.
  NOTUM inhibits WNT2B group.
  SFRP1 group (SFRP1, SFRP2, FRZB, SFRP4) inhibits WNT2B group and FZD2 group.
  PRKACB binds PSEN1.
  PRKACB inhibits GSK3B.
  PRKACB phosphorylates CTNNB1.
  PSEN1 activates CTNNB1.
  CSNK1A1 binds AXIN1/AXIN2 and CTNNB1.
  AXIN1/AXIN2 binds CSNK1E, DVL3/DVL1, GSK3B, APC2/APC and CTNNB1.
  APC2/APC binds CTNNB1 and DVL3/DVL1.
  LZTS2 inhibits CTNNB1.
  MAP3K7 phosphorylates NLK.
  NLK inhibits TCF7 group by phosphorylation.
  SIRT1 inhibits CTNNB1.
  CHD8/138100684 [CHD8] inhibits CTNNB1.
  RUVBL1 binds TCF7 group and CTNNB1.
  EP300/CREBBP binds TCF7 group.
  WIF1 inhibits WNT2B group.
  DKK2/DKK1 inhibits LRP6/LRP5.
  SOST inhibits LRP6/LRP5.
  BAMBI activates LRP6/LRP5 and FZD2 group by binding.
  BAMBI activates DVL3/DVL1.
  APCDD1/APCDD1L inhibits WNT2B group and LRP6/LRP5.
  NKD1 activates DVL3/DVL1.
  NKD1 inhibits DVL3/DVL1.
  DVL3/DVL1 acts indirectly on RAC1/RAC2/RAC3.
  DVL3/DVL1 binds VANGL2/VANGL1 and PRICKLE1/PRICKLE3/PRICKLE2.
  PRICKLE1/PRICKLE3/PRICKLE2 binds VANGL2/VANGL1.
  RAC1/RAC2/RAC3 activates MAPK10/MAPK8/MAPK9.
  SENP2 inhibits DVL3/DVL1.
  TP53 acts indirectly on SIAH1.
  SIAH1 binds CACYBP and CTNNB1.
  CACYBP binds SKP1.
  SKP1 binds TBL1X/TBL1XR1.
  TBL1X/TBL1XR1 binds APC2/APC.
  TBL1X/TBL1XR1 ubiquitinates CTNNB1.
  APC2/APC binds SKP1.
  BTRC/FBXW11 ubiquitinates CTNNB1.
  BTRC/FBXW11 binds SKP1.
  SKP1 binds CUL1.
  CUL1 binds RBX1.
  CTNNBIP1 inhibits CTNNB1.
  CTBP1/CTBP2/138117995 [CTBP] inhibits TCF7 group.
  138103196 [GRO] inhibits TCF7 group.
  CTNND2 inhibits TCF7 group.
  RHOA acts indirectly on MAPK10/MAPK8/MAPK9.
  RHOA dissociates from DAAM2/DAAM1.
  RHOA activates ROCK2.
  DAAM2/DAAM1 binds DVL3/DVL1.
  WNT11/138110196 [WNT11] activates FZD2 group.
  FZD2 group binds GPC4, ROR1/ROR2 and RYK.
  INVS binds DVL3/DVL1.
  WNT5B/WNT5A activates FZD2 group.
  FZD2 group acts indirectly on PLCB3 group (PLCB3, PLCB1, PLCB4, PLCB2).
  PLCB3 group is linked to CAMK2D group (CAMK2D, CAMK2G, CAMK2A, CAMK2B), PPP3CA group (PPP3CA, PPP3CB, PPP3CC, PPP3R1) and PRKCA/PRKCB/PRKCG via Calcium cation.
  PPP3CA group dephosphorylates NFATC1/NFATC2/NFATC3.

[Genes]
  PORCN (138100418): O-palmitoleoyl transferase [K00181; EC 2.3.1.250]
  WNT2B (138098842): wingless-type MMTV integration site family, member 2 [K00182]
  WNT2 (138099573): wingless-type MMTV integration site family, member 2 [K00182]
  WNT3 (138099278): proto-oncogene Wnt-3 [K00312]
  138119522: wingless-type MMTV integration site family, member 4 [K00408]
  WNT4 (138121413): wingless-type MMTV integration site family, member 4 [K00408]
  WNT5B (138104415): wingless-type MMTV integration site family, member 5 [K00444]
  WNT5A (138117453): wingless-type MMTV integration site family, member 5 [K00444]
  WNT6 (138113075): wingless-type MMTV integration site family, member 6 [K00445]
  WNT7B (138104327): wingless-type MMTV integration site family, member 7 [K00572]
  WNT7A (138117405): wingless-type MMTV integration site family, member 7 [K00572]
  WNT9B (138099382): wingless-type MMTV integration site family, member 9 [K01064]
  WNT9A (138106143): wingless-type MMTV integration site family, member 9 [K01064]
  WNT10A (138113481): wingless-type MMTV integration site family, member 10 [K01357]
  WNT11 (138100555): wingless-type MMTV integration site family, member 11 [K01384]
  138110196: wingless-type MMTV integration site family, member 11 [K01384]
  MMP7 (138119182): matrix metalloproteinase-7 (matrilysin, uterine) [K01397; EC 3.4.24.23]
  WNT16 (138099328): wingless-type MMTV integration site family, member 16 [K01558]
  CER1 (138103825): cerberus 1 [K01645]
  WIF1 (138100682): WNT inhibitory factor 1 [K01691]
  APC2 (138099670): adenomatosis polyposis coli protein [K02085]
  APC (138103966): adenomatosis polyposis coli protein [K02085]
  CTNNB1 (138106620): catenin beta 1 [K02105]
  AXIN1 (138118597): axin 1 [K02157]
  DKK2 (138108999): dickkopf 1/2/4 [K02165]
  DKK1 (138112780): dickkopf 1/2/4 [K02165]
  SFRP1 (138121718): secreted frizzled-related protein 1 [K02166]
  SFRP2 (138109688): secreted frizzled-related protein 2 [K02176]
  SFRP4 (138105753): secreted frizzled-related protein 4 [K02185]
  FZD2 (138099409): frizzled 2 [K02235]
  FZD3 (138108772): frizzled 3 [K02329]
  DVL3 (138114692): segment polarity protein dishevelled [K02353]
  DVL1 (138121370): segment polarity protein dishevelled [K02353]
  FZD4 (138110603): frizzled 4 [K02354]
  FZD8 (138106236): frizzled 5/8 [K02375]
  FZD5 (138113640): frizzled 5/8 [K02375]
  FZD6 (138105384): frizzled 6 [K02376]
  FZD1 (138106339): frizzled 1/7 [K02432]
  FZD7 (138113630): frizzled 1/7 [K02432]
  TCF7 (138118058): transcription factor 7 [K02620]
  PRKCA (138120350): classical protein kinase C alpha type [K02677; EC 2.7.11.13]
  FZD10 (138119146): frizzled 9/10 [K02842]
  FZD9 (138120598): frizzled 9/10 [K02842]
  LRP6 (138104316): low density lipoprotein receptor-related protein 5/6 [K03068]
  LRP5 (138111398): low density lipoprotein receptor-related protein 5/6 [K03068]
  GSK3B (138113149): glycogen synthase kinase 3 beta [K03083; EC 2.7.11.26]
  SKP1 (138117990): S-phase kinase-associated protein 1 [K03094]
  138105338: frequently rearranged in advanced T-cell lymphomas 2 [K03096]
  CSNK2A2 (138117260): casein kinase II subunit alpha [K03097; EC 2.7.11.1]
  CSNK2A1 (138120888): casein kinase II subunit alpha [K03097; EC 2.7.11.1]
  CSNK2B (138100761): casein kinase II subunit beta [K03115]
  WNT1 (138100089): wingless-type MMTV integration site family, member 1 [K03209]
  NKD1 (138116970): naked cuticle [K03213]
  SENP2 (138114987): sentrin-specific protease 2 (axin associating molecule) [K03345; EC 3.4.22.68]
  CUL1 (138106686): cullin 1 [K03347]
  BTRC (138112573): F-box and WD-40 domain protein 1/11 [K03362]
  FBXW11 (138117903): F-box and WD-40 domain protein 1/11 [K03362]
  RBX1 (138104016): E3 ubiquitin-protein ligase RBX1 [K03868; EC 2.3.2.32]
  LGR5 (138101178): leucine-rich repeat-containing G protein-coupled receptor 5 [K04308]
  LGR4 (138111178): leucine-rich repeat-containing G protein-coupled receptor 4 [K04309]
  PRKACB (138114003): protein kinase A [K04345; EC 2.7.11.11]
  PPP3CA (138109584): serine/threonine-protein phosphatase 2B catalytic subunit [K04348; EC 3.1.3.16]
  PPP3CB (138112391): serine/threonine-protein phosphatase 2B catalytic subunit [K04348; EC 3.1.3.16]
  PPP3CC (138121751): serine/threonine-protein phosphatase 2B catalytic subunit [K04348; EC 3.1.3.16]
  MYC (138105466): Myc proto-oncogene protein [K04377]
  AXIN2 (138119954): axin 2 [K04385]
  RAC1 (138118622): Ras-related C3 botulinum toxin substrate 1 [K04392]
  MAP3K7 (138108453): mitogen-activated protein kinase kinase kinase 7 [K04427; EC 2.7.11.25]
  MAPK10 (138109476): mitogen-activated protein kinase 8/9/10 (c-Jun N-terminal kinase) [K04440; EC 2.7.11.24]
  MAPK8 (138112444): mitogen-activated protein kinase 8/9/10 (c-Jun N-terminal kinase) [K04440; EC 2.7.11.24]
  MAPK9 (138117881): mitogen-activated protein kinase 8/9/10 (c-Jun N-terminal kinase) [K04440; EC 2.7.11.24]
  NFATC1 (138106762): nuclear factor of activated T-cells, cytoplasmic 1 [K04446]
  JUN (138114280): transcription factor AP-1 [K04448]
  TP53 (138100819): tumor protein p53 [K04451]
  NLK (138120537): nemo like kinase [K04468; EC 2.7.11.24]
  TCF7L1 (138121712): transcription factor 7-like 1 [K04490]
  TCF7L2 (138112637): transcription factor 7-like 2 [K04491]
  LEF1 (138109615): lymphoid enhancer-binding factor 1 [K04492]
  CTNNBIP1 (138121521): beta-catenin-interacting protein 1 (inhibitor of beta-catenin and Tcf-4) [K04493]
  138100684: chromodomain helicase DNA binding protein 8 [K04494; EC 5.6.2.-]
  CHD8 (138100696): chromodomain helicase DNA binding protein 8 [K04494; EC 5.6.2.-]
  CTBP1 (138110040): C-terminal binding protein [K04496; EC 1.1.1.428]
  CTBP2 (138112717): C-terminal binding protein [K04496; EC 1.1.1.428]
  138117995: C-terminal binding protein [K04496; EC 1.1.1.428]
  138103196: transducin-like enhancer protein 4 isoform X1 [K04497]
  EP300 (138104015): E1A/CREB-binding protein [K04498; EC 2.3.1.48]
  CREBBP (138118440): E1A/CREB-binding protein [K04498; EC 2.3.1.48]
  RUVBL1 (138117514): RuvB-like protein 1 [K04499; EC 5.6.2.4]
  CCND1 (138111153): G1/S-specific cyclin-D1 [K04503]
  PPARD (138098831): peroxisome proliferator-activated receptor delta [K04504]
  PSEN1 (138111536): presenilin 1 [K04505; EC 3.4.23.-]
  SIAH1 (138116845): E3 ubiquitin-protein ligase SIAH1 [K04506; EC 2.3.2.27]
  CACYBP (138113805): calcyclin binding protein [K04507]
  TBL1X (138104551): transducin (beta)-like 1 [K04508]
  TBL1XR1 (138114433): transducin (beta)-like 1 [K04508]
  VANGL2 (138098432): vang-like [K04510]
  VANGL1 (138113036): vang-like [K04510]
  PRICKLE1 (138100025): prickle [K04511]
  PRICKLE3 (138100373): prickle [K04511]
  PRICKLE2 (138117552): prickle [K04511]
  DAAM2 (138107932): dishevelled associated activator of morphogenesis [K04512]
  DAAM1 (138111955): dishevelled associated activator of morphogenesis [K04512]
  RHOA (138117356): Ras homolog gene family, member A [K04513]
  CAMK2D (138109313): calcium/calmodulin-dependent protein kinase (CaM kinase) II [K04515; EC 2.7.11.17]
  CAMK2G (138112380): calcium/calmodulin-dependent protein kinase (CaM kinase) II [K04515; EC 2.7.11.17]
  CAMK2A (138118078): calcium/calmodulin-dependent protein kinase (CaM kinase) II [K04515; EC 2.7.11.17]
  CAMK2B (138121808): calcium/calmodulin-dependent protein kinase (CaM kinase) II [K04515; EC 2.7.11.17]
  CELSR1 (138098648): cadherin EGF LAG seven-pass G-type receptor 1 [K04600]
  CELSR2 (138098967): cadherin EGF LAG seven-pass G-type receptor 2 [K04601]
  CELSR3 (138117330): cadherin EGF LAG seven-pass G-type receptor 3 [K04602]
  ROR1 (138114318): receptor tyrosine kinase-like orphan receptor 1 [K05122; EC 2.7.10.1]
  ROR2 (138103522): receptor tyrosine kinase-like orphan receptor 2 [K05123; EC 2.7.10.1]
  RYK (138114741): RYK receptor-like tyrosine kinase [K05128; EC 2.7.10.1]
  PLCB3 (138100332): phosphatidylinositol phospholipase C, beta [K05858; EC 3.1.4.11]
  PLCB1 (138107578): phosphatidylinositol phospholipase C, beta [K05858; EC 3.1.4.11]
  PLCB4 (138107581): phosphatidylinositol phospholipase C, beta [K05858; EC 3.1.4.11]
  PLCB2 (138111230): phosphatidylinositol phospholipase C, beta [K05858; EC 3.1.4.11]
  PPP3R1 (138107619): serine/threonine-protein phosphatase 2B regulatory subunit [K06268]
  RAC2 (138104087): Ras-related C3 botulinum toxin substrate 2 [K07860]
  RAC3 (138120011): Ras-related C3 botulinum toxin substrate 3 [K07861]
  GPC4 (138110385): glypican 4 [K08110]
  LGR6 (138098863): leucine-rich repeat-containing G protein-coupled receptor 6 [K08399]
  CSNK1A1 (138118258): casein kinase 1, alpha [K08957; EC 2.7.11.1]
  CSNK1E (138104054): casein kinase 1, epsilon [K08960; EC 2.7.11.1]
  CCND2 (138104231): G1/S-specific cyclin-D2 [K10151]
  CCND3 (138099039): G1/S-specific cyclin-D3 [K10152]
  BAMBI (138106260): BMP and activin membrane-bound inhibitor [K10162]
  SIRT1 (138112254): NAD-dependent protein deacetylase sirtuin 1 [K11411; EC 2.3.1.286]
  RNF43 (138120514): E3 ubiquitin-protein ligase RNF43 [K15694; EC 2.3.2.27]
  ZNRF3 (138119285): E3 ubiquitin-protein ligase ZNRF3 [K16273; EC 2.3.2.27]
  SOST (138099373): sclerostin [K16834]
  NFATC2 (138120956): nuclear factor of activated T-cells, cytoplasmic 2 [K17332]
  NFATC3 (138116905): nuclear factor of activated T-cells, cytoplasmic 3 [K17333]
  ROCK2 (138108651): Rho-associated protein kinase 2 [K17388; EC 2.7.11.39]
  RSPO1 (138121954): R-spondin 1 [K19471]
  INVS (138104917): inversin [K19626]
  PRKCB (138118603): classical protein kinase C beta type [K19662; EC 2.7.11.13]
  PRKCG (138101282): classical protein kinase C gamma type [K19663; EC 2.7.11.13]
  NOTUM (138120048): O-palmitoleoyl-L-serine hydrolase [K19882; EC 3.1.1.98]
  ANKRD6 (138108458): ankyrin repeat domain-containing protein 6 [K21435]
  CCN4 (138105482): CCN family member 4 [K22471]
  RSPO2 (138105993): R-spondin 2 [K23097]
  RSPO3 (138107295): R-spondin 3 [K23098]
  RSPO4 (138121004): R-spondin 4 [K23099]
  CBY1 (138104049): protein chibby 1 [K23402]
  CTNND2 (138104831): catenin delta-2 [K23491]
  SMAD3 (138116697): mothers against decapentaplegic homolog 3 [K23605]
  FRZB (138113508): secreted frizzled-related protein 3 [K25481]
  CCDC88C (138111770): protein Daple [K25811]
  APCDD1 (138104984): protein APCDD1 [K25812]
  APCDD1L (138121054): protein APCDD1 [K25812]
  LZTS2 (138112576): leucine zipper putative tumor suppressor 2 [K26471]
  USHBP1 (138099661): colorectal mutant cancer protein [K26734]
  MCC (138103962): colorectal mutant cancer protein [K26734]
